One subsystem of EMBL GEMs Mycobacterium rutilum DSM 45405, a genome-scale metabolic model of Mycobacterium rutilum DSM 45405: 32 reactions and 26 genes.
The model file names no subsystems; reactions are grouped by the subsystem or pathway that their identifiers have in BiGG, VMH, KEGG or MetaCyc, so a group may be only a fragment of its pathway.

1. Acetaldehyde reversible transport
   Acetaldehyde [extracellular space] <-> Acetaldehyde [cytosol]
   Genes: none (spontaneous)

2. L alanine reversible transport via proton symport
   L-Alanine [extracellular space] + H+ [extracellular space] <-> L-Alanine [cytosol] + H+ [cytosol]
   Genes: WP_083409585.1

3. L arganine reversible transport via proton symport
   L-Arginine [extracellular space] + H+ [extracellular space] -> L-Arginine [cytosol] + H+ [cytosol]
   Genes: WP_083409910.1

4. ARGtiDF
   L-Arginine [extracellular space] <-> L-Arginine [cytosol]
   Genes: WP_083407176.1

5. Benzoate transport (diffusion)
   Benzoate [extracellular space] <-> Benzoate [cytosol]
   Genes: none (spontaneous)

6. CAATPS
   ATP [cytosol] + 2 Calcium [cytosol] + H2O [cytosol] -> ADP [cytosol] + Phosphate [cytosol] + 2 Calcium [extracellular space] + H+ [extracellular space]
   Genes: WP_083409766.1

7. CO2 transporter via diffusion
   CO2 [extracellular space] <-> CO2 [cytosol]
   Genes: none (spontaneous)

8. Deoxyadenosine transport in via proton symport
   Deoxyadenosine [extracellular space] + H+ [extracellular space] -> Deoxyadenosine [cytosol] + H+ [cytosol]
   Genes: WP_083408538.1

9. Guanosine transport in via proton symport
   Guanosine [extracellular space] + H+ [extracellular space] -> Guanosine [cytosol] + H+ [cytosol]
   Genes: WP_083408538.1

10. Guanine reversible transport via proton symport
   Guanine [extracellular space] + H+ [extracellular space] -> Guanine [cytosol] + H+ [cytosol]
   Genes: WP_083406080.1

11. H2O transport via diffusion
   H2O [extracellular space] <-> H2O [cytosol]
   Genes: none (spontaneous)

12. H2St
   Hydrogen sulfide [extracellular space] <-> Hydrogen sulfide [cytosol]
   Genes: none (spontaneous)

13. Hypoxanthine reversible transport via proton symport
   H+ [extracellular space] + Hypoxanthine [extracellular space] -> H+ [cytosol] + Hypoxanthine [cytosol]
   Genes: WP_083406080.1

14. L-idonate transport via proton symport, reversible, EC 3.6.3
   H+ [extracellular space] + L-Idonate [extracellular space] <-> H+ [cytosol] + L-Idonate [cytosol]
   Genes: WP_083406393.1

15. Potassium reversible transport  via proton symport
   H+ [extracellular space] + Potassium [extracellular space] -> H+ [cytosol] + Potassium [cytosol]
   Genes: WP_083405555.1

16. Lactose transport via proton symport
   H+ [extracellular space] + Lactose [extracellular space] <-> H+ [cytosol] + Lactose [cytosol]

17. L lysine reversible transport via proton symport
   H+ [extracellular space] + L-Lysine [extracellular space] -> H+ [cytosol] + L-Lysine [cytosol]
   Genes: WP_083408184.1

18. LYStiDF
   L-Lysine [extracellular space] <-> L-Lysine [cytosol]
   Genes: WP_083407176.1

19. Methanol diffusion
   Methanol [extracellular space] <-> Methanol [cytosol]

20. Sodium proton antiporter  HNA is 11
   Sodium [cytosol] + H+ [extracellular space] -> H+ [cytosol] + Sodium [extracellular space]
   Genes: WP_083405426.1 or WP_083405905.1 or WP_083405906.1 or WP_083405907.1 or WP_083405910.1 or WP_083405984.1 or WP_083405999.1 or WP_083406672.1 or WP_083407197.1

21. Ammonia reversible transport
   Ammonium [extracellular space] <-> Ammonium [cytosol]
   Genes: WP_083409495.1 (can also be spontaneous)

22. NO transport (diffusion)
   Nitric oxide [extracellular space] <-> Nitric oxide [cytosol]

23. O2 transport  diffusion
   O2 [extracellular space] <-> O2 [cytosol]
   Genes: none (spontaneous)

24. Ornithine transport via diffusion
   Ornithine [extracellular space] <-> Ornithine [cytosol]
   Genes: WP_083407176.1

25. Pantothenate reversible transport via proton symport
   H+ [extracellular space] + (R)-Pantothenate [extracellular space] <-> H+ [cytosol] + (R)-Pantothenate [cytosol]
   Genes: WP_083407713.1

26. L proline reversible transport via proton symport
   H+ [extracellular space] + L-Proline [extracellular space] <-> H+ [cytosol] + L-Proline [cytosol]
   Genes: WP_083406841.1 or WP_083409837.1

27. Na+/Proline-L symporter
   Sodium [extracellular space] + L-Proline [extracellular space] -> Sodium [cytosol] + L-Proline [cytosol]
   Genes: WP_083409837.1

28. Spermidine transport out via proton antiport
   Spermidine [cytosol] + H+ [extracellular space] -> H+ [cytosol] + Spermidine [extracellular space]
   Genes: WP_083409723.1

29. Succinate transport via proton symport
   H+ [extracellular space] + Succinate [extracellular space] <-> H+ [cytosol] + Succinate [cytosol]
   Genes: WP_083407605.1

30. Xanthosine transport in via proton symport
   H+ [extracellular space] + Xanthosine [extracellular space] <-> H+ [cytosol] + Xanthosine [cytosol]
   Genes: WP_083408538.1

31. Alpha ketoglutaratemalate transporter
   2-Oxoglutarate [cytosol] + L-Malate [extracellular space] <-> L-Malate [cytosol] + 2-Oxoglutarate [extracellular space]
   Genes: WP_083405531.1

32. 2 oxoglutarate reversible transport via symport
   2-Oxoglutarate [extracellular space] + H+ [extracellular space] <-> 2-Oxoglutarate [cytosol] + H+ [cytosol]
   Genes: WP_083405678.1

Subsystem: Transport, extracellular